Arginine biosynthesis - Bradyrhizobium guangzhouense
KEGG pathway bgz00220
Organism: Bradyrhizobium guangzhouense (Prokaryotes > Bacteria > Alphaproteobacteria > Bradyrhizobium)
Projected from a reference pathway through KEGG orthologs, so not all of it need apply to this organism.
Class: Metabolism > Amino acid metabolism

[Ornithine biosynthesis, glutamate => ornithine (module M00028, complete in this genome)]
Step 1: L-Glutamate => N-Acetyl-L-glutamate. Acetyl-CoA + L-Glutamate <=> CoA + N-Acetyl-L-glutamate (R00259, EC 2.3.1.1). Catalysed by glutamate N-acetyltransferase / amino-acid N-acetyltransferase: XH91_03815.
Step 2: N-Acetyl-L-glutamate => N-Acetyl-L-glutamate 5-phosphate. ATP + N-Acetyl-L-glutamate <=> ADP + N-Acetyl-L-glutamate 5-phosphate (R02649, EC 2.7.2.8). Catalysed by acetylglutamate kinase: argB (XH91_04865).
Step 3: N-Acetyl-L-glutamate 5-phosphate => N-Acetyl-L-glutamate 5-semialdehyde. N-Acetyl-L-glutamate 5-semialdehyde + Orthophosphate + NADP+ <=> N-Acetyl-L-glutamate 5-phosphate + NADPH + H+ (R03443, EC 1.2.1.38). Catalysed by N-acetyl-gamma-glutamyl-phosphate reductase: argC (XH91_19200).
Step 4: N-Acetyl-L-glutamate 5-semialdehyde => N-Acetylornithine. N-Acetylornithine + 2-Oxoglutarate <=> N-Acetyl-L-glutamate 5-semialdehyde + L-Glutamate (R02283, EC 2.6.1.11). Catalysed by acetylornithine/N-succinyldiaminopimelate aminotransferase: XH91_32950, XH91_17700.
Step 5: N-Acetylornithine => L-Ornithine. N-Acetylornithine + H2O <=> Acetate + L-Ornithine (R00669, EC 3.5.1.16). Catalysed by acetylornithine deacetylase: argE (XH91_14300), XH91_20020, argE (XH91_38140). Alternatively: N-Acetylornithine + L-Glutamate <=> L-Ornithine + N-Acetyl-L-glutamate (R02282, EC 2.3.1.35). Catalysed by glutamate N-acetyltransferase / amino-acid N-acetyltransferase: XH91_03815.

[Arginine biosynthesis, ornithine => arginine (module M00844, complete in this genome)]
Step 1: Carbamoyl phosphate + L-Ornithine => L-Citrulline. Carbamoyl phosphate + L-Ornithine <=> Orthophosphate + L-Citrulline (R01398, EC 2.1.3.3). Catalysed by ornithine carbamoyltransferase: argF (XH91_32945).
Step 2: L-Citrulline + L-Aspartate => N-(L-Arginino)succinate. ATP + L-Citrulline + L-Aspartate <=> AMP + Diphosphate + N-(L-Arginino)succinate (R01954, EC 6.3.4.5). Catalysed by argininosuccinate synthase: XH91_01945.
Step 3: N-(L-Arginino)succinate => L-Arginine + Fumarate. N-(L-Arginino)succinate <=> Fumarate + L-Arginine (R01086, EC 4.3.2.1). Catalysed by argininosuccinate lyase: XH91_31045, argH (XH91_31445), XH91_34105, XH91_38750.

[Ornithine-ammonia cycle (module M00978, partly present)]
Step 1: Ammonia => L-Glutamine. ATP + L-Glutamate + Ammonia <=> ADP + Orthophosphate + L-Glutamine (R00253, EC 6.3.1.2). Catalysed by glutamine synthetase: glnA (XH91_16170), XH91_19950, XH91_33070.
Step 2: L-Glutamine => Carbamoyl phosphate. 2 ATP + L-Glutamine + HCO3- + H2O <=> 2 ADP + Orthophosphate + L-Glutamate + Carbamoyl phosphate (R00575, EC 6.3.5.5). Catalysed by carbamoyl-phosphate synthase large subunit: XH91_29460; carbamoyl-phosphate synthase small subunit: XH91_29435.
Step 3: Carbamoyl phosphate => L-Citrulline. Reaction R01398 (argF), as in step 1 of module M00844.
Step 4: L-Citrulline => N-(L-Arginino)succinate. Reaction R01954 (XH91_01945), as in step 2 of module M00844.
Step 5: N-(L-Arginino)succinate => L-Arginine. Reaction R01086 (XH91_31045, argH, XH91_34105, XH91_38750), as in step 3 of module M00844.
Step 6: L-Arginine => CO2 + Ammonia. Reaction R13308. No gene is listed for this step.

[Further reactions]
  N-Acetyl-L-citrulline => L-Citrulline. N-Acetyl-L-citrulline + H2O <=> Acetate + L-Citrulline (R09107, EC 3.5.1.16). Catalysed by acetylornithine deacetylase: argE, XH91_20020.
  L-Arginine => L-Ornithine + Urea. L-Arginine + H2O <=> L-Ornithine + Urea (R00551, EC 3.5.3.1). Catalysed by arginase: rocF (XH91_10880).
  L-Glutamate <=> Ammonia. L-Glutamate + NAD+ + H2O <=> 2-Oxoglutarate + Ammonia + NADH + H+ (R00243, EC 1.4.1.3). Catalysed by glutamate dehydrogenase (NAD(P)+): XH91_34290, XH91_38120.
  L-Glutamate <=> Ammonia. L-Glutamate + NADP+ + H2O <=> 2-Oxoglutarate + Ammonia + NADPH + H+ (R00248, EC 1.4.1.3). Catalysed by glutamate dehydrogenase (NAD(P)+): XH91_34290, XH91_38120.
  L-Arginine <=> L-Citrulline. L-Arginine + H2O <=> L-Citrulline + Ammonia (R00552, EC 3.5.3.6). Catalysed by arginine deiminase: arcA (XH91_14135).
  L-Glutamine => Ammonia. L-Glutamine + H2O <=> L-Glutamate + Ammonia (R00256, EC 3.5.1.2, 6.3.5.5). Catalysed by glutaminase: glsA (XH91_20905); carbamoyl-phosphate synthase large subunit: XH91_29460; carbamoyl-phosphate synthase small subunit: XH91_29435; phosphoribosylformylglycinamidine synthase subunit PurQ / glutaminase: XH91_12795.
  Urea-1-carboxylate => CO2. Urea-1-carboxylate + H2O <=> 2 CO2 + 2 Ammonia (R00005, EC 3.5.1.54). Catalysed by allophanate hydrolase: atzF (XH91_33180), atzF (XH91_12440).
  Urea => Ammonia + HCO3-. Urea + 2 H2O <=> HCO3- + 2 Ammonia (R13420, EC 3.5.1.5). Catalysed by urease subunit alpha: ureC (XH91_06155); urease subunit beta: XH91_06140; urease subunit gamma: XH91_06135.
  2-Oxoglutarate => L-Glutamate. L-Aspartate + 2-Oxoglutarate <=> Oxaloacetate + L-Glutamate (R00355, EC 2.6.1.1). Catalysed by aspartate aminotransferase: XH91_29725, XH91_37660, XH91_34365, XH91_34950, XH91_38680.

[Compounds on the reference map, across all species]
CO2; Ammonia; L-Glutamate; 2-Oxoglutarate; L-Aspartate; L-Arginine; L-Glutamine; L-Ornithine; Urea; Fumarate; Carbamoyl phosphate; L-Citrulline; N-Acetylornithine; N-Acetyl-L-glutamate; Urea-1-carboxylate; N-Acetyl-L-glutamate 5-semialdehyde; N-(L-Arginino)succinate; N-Acetyl-L-glutamate 5-phosphate; N-Acetyl-L-citrulline; LysW-L-glutamate; LysW-L-glutamyl 5-phosphate; LysW-L-glutamate 5-semialdehyde; LysW-L-ornithine

[Modules complete in this genome]
  Ornithine biosynthesis, glutamate => ornithine (M00028)
  Arginine biosynthesis, ornithine => arginine (M00844)

[Related pathways]
  Citrate cycle (TCA cycle); Pyrimidine metabolism; Alanine, aspartate and glutamate metabolism; Arginine and proline metabolism; D-Amino acid metabolism; Nitrogen metabolism
